AGORA2 Dorea longicatena ERR2230069: Fructose and mannose metabolism
Organism: Dorea longicatena ERR2230069
6 reactions and 6 genes.

1. D-Fructose 1-Phosphate D-Glyceraldehyde-3-Phosphate-Lyase, EC 4.1.2.13
   D-Fructose 1-phosphate <=> Dihydroxyacetone phosphate + D-Glyceraldehyde  (cytosol)
   Genes: ERR2230069.contigs.RAST.CDS.2082 or ERR2230069.contigs.RAST.CDS.2853

2. Alpha-galactosidase (EC 3.2.1.22)
   H2O + mannotriose (beta-1,4) <=> D-Galactose + Melibiose  (cytosol)
   Genes: ERR2230069.contigs.RAST.CDS.2366

3. Phosphomannomutase, EC 5.4.2.8
   D-Mannose 1-phosphate <=> D-Mannose 6-phosphate  (cytosol)
   Genes: ERR2230069.contigs.RAST.CDS.2846

4. D-Sorbitol Dehydrogenase (D-Fructose Producing), EC 1.1.1.14, 1.1.1.15
   NAD+ + D-glucitol => D-Fructose + H+ + NADH  (cytosol)

5. Hexokinase (D-Fructose:ATP), EC 2.7.1.1, 2.7.1.4
   ATP + D-Fructose => ADP + D-Fructose 6-phosphate + H+  (cytosol)
   Genes: ERR2230069.contigs.RAST.CDS.827

6. D-Fructose-6-phosphate D-erythrose-4-phosphate-lyase, EC 4.1.2.22
   D-Fructose 6-phosphate + phosphate => Acetyl phosphate + D-Erythrose 4-phosphate + H2O  (cytosol)
   Genes: ERR2230069.contigs.RAST.CDS.366

Genes: ERR2230069.contigs.RAST.CDS.366, ERR2230069.contigs.RAST.CDS.2082, ERR2230069.contigs.RAST.CDS.2853, ERR2230069.contigs.RAST.CDS.827, ERR2230069.contigs.RAST.CDS.2366, ERR2230069.contigs.RAST.CDS.2846